5-phospho-alpha-D-ribose 1-diphosphate biosynthesis in Opisthorchis viverrini

Class: Metabolic intermediate biosynthesis. Proteins placed by automatic annotation (unreviewed entries).

Other members. Genes: T265_00315 (A0A075ACW0), X801_06693 (A0A1S8WSP7)
